One subsystem of EMBL GEMs Bacillus campisalis SA2 6, a genome-scale metabolic model of Bacillus campisalis SA2 6: 39 reactions and 18 genes.
The model file names no subsystems; reactions are grouped by the subsystem or pathway that their identifiers have in BiGG, VMH, KEGG or MetaCyc, so a group may be only a fragment of its pathway.

1. Calcium / sodium antiporter (1:1)
   Calcium [cytosol] + Sodium [periplasm] <-> Sodium [cytosol] + Calcium [periplasm]
   Genes: WP_046526078.1

2. Chloride transport out via proton antiport (2:1) (periplasm)
   H+ [cytosol] + 2 Chloride [periplasm] -> 2 Chloride [cytosol] + H+ [periplasm]

3. FMNH2-dependent monooxygenase, EC 1.14.14.5
   Reduced FMN + Isethionic acid + O2 -> FMN + Glycolaldehyde + H+ + H2O + Sulfite  (cytosol)
   Genes: WP_046523637.1

4. FMNH2-dependent monooxygenase (methanesulfonate), EC 1.14.14.5
   Reduced FMN + Methanesulfonate + O2 -> Formaldehyde + FMN + H+ + H2O + Sulfite  (cytosol)
   Genes: WP_046523637.1

5. FMNH2-dependent monooxygenase (ethanesulfonate)
   Ethanesulfonate + Reduced FMN + O2 -> Acetaldehyde + FMN + H+ + H2O + Sulfite  (cytosol)
   Genes: WP_046523637.1

6. FMNH2-dependent monooxygenase (butanesulfonate), EC 1.14.14.5
   Butanesulfonate + Reduced FMN + O2 -> Butanal + FMN + H+ + H2O + Sulfite  (cytosol)
   Genes: WP_046523637.1

7. FMNH2-dependent monooxygenase (sulfoacetate)
   Reduced FMN + O2 + Sulfoacetate -> FMN + Glyoxylate + H+ + H2O + Sulfite  (cytosol)
   Genes: WP_046523637.1

8. Iron (III) transport via ABC system (periplasm to cytoplasm), EC 3.6.3.30
   ATP [cytosol] + H2O [cytosol] + Fe3+ [periplasm] -> ADP [cytosol] + Fe3+ [cytosol] + H+ [cytosol] + Phosphate [cytosol]
   Genes: WP_046523072.1 and WP_046523073.1 and WP_046524449.1

9. Fe-enterobactin transport via ABC system (periplasm), EC 3.6.3.34
   ATP [cytosol] + H2O [cytosol] + Fe-enterobactin [periplasm] -> ADP [cytosol] + Fe-enterobactin [cytosol] + H+ [cytosol] + Phosphate [cytosol]

10. Fe-enterobactin reduction (Fe(III)-unloading)
   2 Fe-enterobactin + Reduced riboflavin -> 2 Enterochelin + 2 Fe2+ + 2 H+ + Riboflavin  (cytosol)

11. Iron (Fe+2) transport out via proton antiport (periplasm)
   Fe2+ [cytosol] + H+ [periplasm] -> H+ [cytosol] + Fe2+ [periplasm]
   Genes: WP_046525107.1

12. Iron (II) transport via ABC system (periplasm)
   ATP [cytosol] + H2O [cytosol] + Fe2+ [periplasm] -> ADP [cytosol] + Fe2+ [cytosol] + H+ [cytosol] + Phosphate [cytosol]
   Genes: WP_046522090.1 or WP_046523144.1

13. Iron (+2) transport in via permease (no H+)
   Fe2+ [periplasm] -> Fe2+ [cytosol]
   Genes: WP_046522503.1

14. Enterochelin transport (secretion periplasm)
   Enterochelin [periplasm] + H+ [periplasm] -> H+ [cytosol] + Enterochelin [extracellular space]

15. Mercury (Hg+2) ABC transporter (periplasm)
   ATP [cytosol] + H2O [cytosol] + Hg2+ [cytosol] -> ADP [cytosol] + H+ [cytosol] + Phosphate [cytosol] + Hg2+ [periplasm]
   Genes: WP_084820237.1

16. Mercury (Hg+2) transport out via proton antiport (periplasm)
   Hg2+ [cytosol] + H+ [periplasm] -> H+ [cytosol] + Hg2+ [periplasm]
   Genes: WP_046525107.1

17. Potassium transport out via proton antiport (periplasm)
   Potassium [cytosol] + H+ [periplasm] -> H+ [cytosol] + Potassium [periplasm]
   Genes: WP_084820364.1

18. Magnesium (Mg+2) ABC transporter (ubtake, periplasm), EC 3.6.3.2
   ATP [cytosol] + H2O [cytosol] + Magnesium [periplasm] -> ADP [cytosol] + H+ [cytosol] + Magnesium [cytosol] + Phosphate [cytosol]
   Genes: WP_046522299.1 or WP_046526175.1

19. Molybdate transport via ABC system (periplasm), EC 3.6.3.29
   ATP [cytosol] + H2O [cytosol] + Molybdate [periplasm] -> ADP [cytosol] + H+ [cytosol] + Molybdate [cytosol] + Phosphate [cytosol]
   Genes: WP_046523303.1 and WP_046523304.1 and WP_046523305.1 and WP_046523363.1

20. Sodium transport out via proton antiport (cytoplasm to periplasm)
   Sodium [cytosol] + H+ [periplasm] -> H+ [cytosol] + Sodium [periplasm]
   Genes: WP_084820364.1

21. Nickle (Ni+2) ABC transporter (periplasm), EC 3.6.3.24
   ATP [cytosol] + H2O [cytosol] + Nickel [cytosol] -> ADP [cytosol] + H+ [cytosol] + Phosphate [cytosol] + Nickel [periplasm]
   Genes: WP_084820237.1

22. Nickle (Ni+2) transport out via proton antiport (periplasm)
   Nickel [cytosol] + H+ [periplasm] -> H+ [cytosol] + Nickel [periplasm]
   Genes: WP_046525107.1

23. Sulfate transport via ABC system (periplasm), EC 3.6.3.25
   ATP [cytosol] + H2O [cytosol] + Sulfate [periplasm] -> ADP [cytosol] + H+ [cytosol] + Phosphate [cytosol] + Sulfate [cytosol]
   Genes: WP_046523303.1 and WP_046523304.1 and WP_046523305.1 and WP_046523363.1

24. Thiosulfate transport via ABC system (periplasm), EC 3.6.3.25
   ATP [cytosol] + H2O [cytosol] + Thiosulfate [periplasm] -> ADP [cytosol] + H+ [cytosol] + Phosphate [cytosol] + Thiosulfate [cytosol]
   Genes: WP_046523303.1 and WP_046523304.1 and WP_046523305.1 and WP_046523363.1

25. Cadmium (Cd+2) ABC transporter (periplasm), EC 3.6.3.46
   ATP [cytosol] + Cadmium [cytosol] + H2O [cytosol] -> ADP [cytosol] + H+ [cytosol] + Phosphate [cytosol] + Cadmium [periplasm]
   Genes: WP_084820237.1

26. Cadmium (+2) transport in via permease (no H+)
   Cadmium [periplasm] -> Cadmium [cytosol]
   Genes: WP_046522503.1

27. Cadmium (Cd+2) transport out via proton antiport (periplasm)
   Cadmium [cytosol] + H+ [periplasm] -> H+ [cytosol] + Cadmium [periplasm]
   Genes: WP_046525107.1

28. Cobalt (Co+2) ABC transporter (periplasm)
   ATP [cytosol] + Co2+ [cytosol] + H2O [cytosol] -> ADP [cytosol] + H+ [cytosol] + Phosphate [cytosol] + Co2+ [periplasm]
   Genes: WP_084820237.1

29. Cobalt transport in via permease (no H+)
   Co2+ [periplasm] -> Co2+ [cytosol]
   Genes: WP_046522503.1

30. Cobalt (Co+2) transport out via proton antiport (periplasm)
   Co2+ [cytosol] + H+ [periplasm] -> H+ [cytosol] + Co2+ [periplasm]
   Genes: WP_046525107.1

31. Copper (Cu+2) ABC transporter (periplasm), EC 3.6.3.4
   ATP [cytosol] + Cu2+ [cytosol] + H2O [cytosol] -> ADP [cytosol] + H+ [cytosol] + Phosphate [cytosol] + Cu2+ [periplasm]
   Genes: WP_084820237.1

32. Copper transport in via permease (no H+)
   Cu2+ [periplasm] -> Cu2+ [cytosol]
   Genes: WP_046522503.1

33. Manganese (Mn+2) transport out via proton antiport (periplasm)
   Mn2+ [cytosol] + H+ [periplasm] -> H+ [cytosol] + Mn2+ [periplasm]
   Genes: WP_046525107.1

34. Manganese transport in via permease (no H+)
   Mn2+ [periplasm] -> Mn2+ [cytosol]
   Genes: WP_046522503.1

35. Nitrite transport in via proton symport, reversible (periplasm)
   H+ [periplasm] + Nitrite [periplasm] <-> H+ [cytosol] + Nitrite [cytosol]
   Genes: WP_046524817.1

36. Nitrate transport in via nitrite antiport (periplasm)
   Nitrite [cytosol] + Nitrate [periplasm] -> Nitrate [cytosol] + Nitrite [periplasm]
   Genes: WP_046524817.1

37. Zinc (Zn+2) ABC transporter, efflux (periplasm), EC 3.6.3.5
   ATP [cytosol] + H2O [cytosol] + Zinc [cytosol] -> ADP [cytosol] + H+ [cytosol] + Phosphate [cytosol] + Zinc [periplasm]
   Genes: WP_084820237.1

38. Zinc transport in via permease (no H+)
   Zinc [periplasm] -> Zinc [cytosol]
   Genes: WP_046522503.1

39. Zinc (Zn+2) transport out via proton antiport (periplasm)
   Zinc [cytosol] + H+ [periplasm] -> H+ [cytosol] + Zinc [periplasm]
   Genes: WP_046525107.1

Subsystem: Inorganic Ion Transport and Metabolism